Protein lipoylation via endogenous pathway in Engelhardtia mirabilis

Class: Protein modification. Proteins placed by automatic annotation (unreviewed entries).

Sub-pathway: protein N(6)-(lipoyl)lysine from octanoyl-[acyl-carrier-protein]
Step 1 of 2: lipoyl(octanoyl) transferase (EC 2.3.1.181). Genes: lipB (Pla133_47060, A0A518BRJ3)
  octanoyl-[ACP] + L-lysyl-[protein] = N(6)-octanoyl-L-lysyl-[protein] + holo-[ACP] + H(+) [RHEA:17665]
Step 2 of 2: lipoyl synthase (EC 2.8.1.8). Genes: lipA (Pla133_47130, A0A518BRK8)
  [[Fe-S] cluster scaffold protein carrying a second [4Fe-4S](2+) cluster] + N(6)-octanoyl-L-lysyl-[protein] + 2 oxidized [2Fe-2S]-[ferredoxin] + 2 S-adenosyl-L-methionine + 4 H(+) = [[Fe-S] cluster scaffold protein] + N(6)-[(R)-dihydrolipoyl]-L-lysyl-[protein] + 4 Fe(3+) + 2 hydrogen sulfide + 2 5'-deoxyadenosine + 2 L-methionine + 2 reduced [2Fe-2S]-[ferredoxin] [RHEA:16585]
